Organism: Trichechus manatus latirostris. Proteins placed by automatic annotation (unreviewed entries).

Sub-pathway: FMN from riboflavin (ATP route)
Step 1 of 1: riboflavin kinase (EC 2.7.1.26). Genes: RFK (A0A2Y9DZG6)
  riboflavin + ATP = FMN + ADP + H(+) [RHEA:14357]

Pathway: FMN biosynthesis (cofactor biosynthesis) in Trichechus manatus latirostris.
